# Purine metabolism - Diaphorobacter nitroreducens
KEGG pathway dpy00230
Organism: Diaphorobacter nitroreducens (Prokaryotes > Bacteria > Betaproteobacteria > Diaphorobacter)
Projected from a reference pathway through KEGG orthologs, so not all of it need apply to this organism.
Class: Metabolism > Nucleotide metabolism

## De novo purine biosynthesis, PRPP + glutamine => IMP (module M00048, complete in this genome)
Step 1: 5-Phospho-alpha-D-ribose 1-diphosphate + L-Glutamine => 5-Phosphoribosylamine. 5-Phosphoribosylamine + Diphosphate + L-Glutamate <=> L-Glutamine + 5-Phospho-alpha-D-ribose 1-diphosphate + H2O (R01072, EC 2.4.2.14). Catalysed by amidophosphoribosyltransferase: BA022_02560.
Step 2: 5-Phosphoribosylamine => 5'-Phosphoribosylglycinamide. ATP + 5-Phosphoribosylamine + Glycine <=> ADP + Orthophosphate + 5'-Phosphoribosylglycinamide (R04144, EC 6.3.4.13). Catalysed by phosphoribosylamine---glycine ligase: BA022_05575.
Step 3: 5'-Phosphoribosylglycinamide => 5'-Phosphoribosyl-N-formylglycinamide. 10-Formyltetrahydrofolate + 5'-Phosphoribosylglycinamide <=> Tetrahydrofolate + 5'-Phosphoribosyl-N-formylglycinamide (R04325, EC 2.1.2.2). Catalysed by phosphoribosylglycinamide formyltransferase 1: BA022_00085.
Step 4: 5'-Phosphoribosyl-N-formylglycinamide => 2-(Formamido)-N1-(5'-phosphoribosyl)acetamidine. ATP + 5'-Phosphoribosyl-N-formylglycinamide + L-Glutamine + H2O <=> ADP + Orthophosphate + 2-(Formamido)-N1-(5'-phosphoribosyl)acetamidine + L-Glutamate (R04463, EC 6.3.5.3). Catalysed by phosphoribosylformylglycinamidine synthase: BA022_06200.
Step 5: 2-(Formamido)-N1-(5'-phosphoribosyl)acetamidine => Aminoimidazole ribotide. ATP + 2-(Formamido)-N1-(5'-phosphoribosyl)acetamidine <=> ADP + Orthophosphate + Aminoimidazole ribotide (R04208, EC 6.3.3.1). Catalysed by phosphoribosylformylglycinamidine cyclo-ligase: BA022_01595.
Step 6: Aminoimidazole ribotide => 5-Carboxyamino-1-(5-phospho-D-ribosyl)imidazole. ATP + Aminoimidazole ribotide + HCO3- <=> ADP + Orthophosphate + 5-Carboxyamino-1-(5-phospho-D-ribosyl)imidazole (R07404, EC 6.3.4.18). Catalysed by 5-(carboxyamino)imidazole ribonucleotide synthase: BA022_16175.
Step 7: 5-Carboxyamino-1-(5-phospho-D-ribosyl)imidazole <=> 1-(5-Phospho-D-ribosyl)-5-amino-4-imidazolecarboxylate (R07405, EC 5.4.99.18). Catalysed by 5-(carboxyamino)imidazole ribonucleotide mutase: BA022_16180.
Step 8: 1-(5-Phospho-D-ribosyl)-5-amino-4-imidazolecarboxylate <=> 1-(5'-Phosphoribosyl)-5-amino-4-(N-succinocarboxamide)-imidazole. ATP + 1-(5-Phospho-D-ribosyl)-5-amino-4-imidazolecarboxylate + L-Aspartate <=> ADP + Orthophosphate + 1-(5'-Phosphoribosyl)-5-amino-4-(N-succinocarboxamide)-imidazole (R04591, EC 6.3.2.6). Catalysed by phosphoribosylaminoimidazole-succinocarboxamide synthase: BA022_16210.
Step 9: 1-(5'-Phosphoribosyl)-5-amino-4-(N-succinocarboxamide)-imidazole <=> 1-(5'-Phosphoribosyl)-5-amino-4-imidazolecarboxamide. 1-(5'-Phosphoribosyl)-5-amino-4-(N-succinocarboxamide)-imidazole <=> Fumarate + 1-(5'-Phosphoribosyl)-5-amino-4-imidazolecarboxamide (R04559, EC 4.3.2.2). Catalysed by adenylosuccinate lyase: BA022_15505.
Step 10: 1-(5'-Phosphoribosyl)-5-amino-4-imidazolecarboxamide => 1-(5'-Phosphoribosyl)-5-formamido-4-imidazolecarboxamide. 10-Formyltetrahydrofolate + 1-(5'-Phosphoribosyl)-5-amino-4-imidazolecarboxamide <=> Tetrahydrofolate + 1-(5'-Phosphoribosyl)-5-formamido-4-imidazolecarboxamide (R04560, EC 2.1.2.3). Catalysed by phosphoribosylaminoimidazolecarboxamide formyltransferase / IMP cyclohydrolase: BA022_17825.
Step 11: 1-(5'-Phosphoribosyl)-5-formamido-4-imidazolecarboxamide <=> IMP. IMP + H2O <=> 1-(5'-Phosphoribosyl)-5-formamido-4-imidazolecarboxamide (R01127, EC 3.5.4.10). Catalysed by phosphoribosylaminoimidazolecarboxamide formyltransferase / IMP cyclohydrolase: BA022_17825.

## Adenine ribonucleotide degradation, AMP => Urate (module M00958, complete in this genome)
Step 1: AMP => IMP. Reaction R00181. No gene is listed for this step.
Step 2: IMP => Inosine. IMP + H2O <=> Inosine + Orthophosphate (R01126, EC 3.1.3.5). Catalysed by 5'-nucleotidase: BA022_11510, BA022_09015; 5'/3'-nucleotidase: BA022_09405; 5'-nucleotidase / UDP-sugar diphosphatase: BA022_11365.
Step 3: From the substrate of step 1: AMP => Adenosine. AMP + H2O <=> Adenosine + Orthophosphate (R00183, EC 3.1.3.5). Catalysed by 5'-nucleotidase: BA022_11510, BA022_09015; 5'/3'-nucleotidase: BA022_09405; 5'-nucleotidase / UDP-sugar diphosphatase: BA022_11365.
Step 4: Adenosine => Inosine. Adenosine + H2O <=> Inosine + Ammonia (R01560, EC 3.5.4.4). Catalysed by adenosine deaminase: BA022_04300; purine-nucleoside/S-methyl-5'-thioadenosine phosphorylase / adenosine deaminase: BA022_05695.
Step 5: Inosine <=> Hypoxanthine. Inosine + Orthophosphate <=> Hypoxanthine + alpha-D-Ribose 1-phosphate (R01863, EC 2.4.2.1). Catalysed by purine-nucleoside/S-methyl-5'-thioadenosine phosphorylase / adenosine deaminase: BA022_05695; purine/pyrimidine-nucleoside phosphorylase: BA022_02530.
Step 6: Hypoxanthine => Xanthine. Hypoxanthine + NAD+ + H2O <=> Xanthine + NADH + H+ (R01768, EC 1.17.1.4). Catalysed by xanthine dehydrogenase small subunit: BA022_01465; xanthine dehydrogenase large subunit: BA022_01460.
Step 7: Xanthine => Urate. Xanthine + NAD+ + H2O <=> Urate + NADH + H+ (R02103, EC 1.17.1.4). Catalysed by xanthine dehydrogenase small subunit: BA022_01465; xanthine dehydrogenase large subunit: BA022_01460.

## Guanine ribonucleotide biosynthesis, IMP => GDP,GTP (module M00050, complete in this genome)
Step 1: IMP => Xanthosine 5'-phosphate. IMP + NAD+ + H2O <=> Xanthosine 5'-phosphate + NADH + H+ (R01130, EC 1.1.1.205). Catalysed by IMP dehydrogenase: BA022_07475.
Step 2: Xanthosine 5'-phosphate => GMP. ATP + Xanthosine 5'-phosphate + Ammonia <=> AMP + Diphosphate + GMP (R01230, EC 6.3.5.2). Catalysed by GMP synthase (glutamine-hydrolysing): BA022_04380, BA022_07470. Alternatively: ATP + Xanthosine 5'-phosphate + L-Glutamine + H2O <=> AMP + Diphosphate + GMP + L-Glutamate (R01231, EC 6.3.5.2). Catalysed by GMP synthase (glutamine-hydrolysing): BA022_04380, BA022_07470.
Step 3: GMP <=> GDP. ATP + GMP <=> ADP + GDP (R00332, EC 2.7.4.8). Catalysed by guanylate kinase: BA022_10485.
Step 4: GDP <=> GTP. ATP + GDP <=> ADP + GTP (R00330, EC 2.7.4.6). Catalysed by nucleoside-diphosphate kinase: BA022_09375.

## Adenine ribonucleotide biosynthesis, IMP => ADP,ATP (module M00049, complete in this genome)
Step 1: IMP => N6-(1,2-Dicarboxyethyl)-AMP. GTP + IMP + L-Aspartate <=> GDP + Orthophosphate + N6-(1,2-Dicarboxyethyl)-AMP (R01135, EC 6.3.4.4). Catalysed by adenylosuccinate synthase: BA022_09300.
Step 2: N6-(1,2-Dicarboxyethyl)-AMP => AMP. N6-(1,2-Dicarboxyethyl)-AMP <=> Fumarate + AMP (R01083, EC 4.3.2.2). Catalysed by adenylosuccinate lyase: BA022_15505.
Step 3: AMP <=> ADP. ATP + AMP <=> 2 ADP (R00127, EC 2.7.4.3). Catalysed by adenylate kinase: BA022_06290.
Step 4: ADP <=> ATP. ATP + NDP <=> ADP + Nucleoside triphosphate (R00331, EC 2.7.4.6). Catalysed by nucleoside-diphosphate kinase: BA022_09375.

## Deoxyribonucleotide biosynthesis, ADP/GDP/CDP/UDP => dATP/dGTP/dCTP/dUTP (module M00053, complete in this genome)
Step 1: ADP => dADP. dADP + Thioredoxin disulfide + H2O <=> Thioredoxin + ADP (R02017, EC 1.17.4.1). Catalysed by ribonucleoside-diphosphate reductase alpha chain: BA022_12800, BA022_17710; ribonucleoside-diphosphate reductase beta chain: BA022_17705.
Step 2: dADP <=> dATP. ATP + dADP <=> ADP + dATP (R01137, EC 2.7.4.6). Catalysed by nucleoside-diphosphate kinase: BA022_09375.
Step 3: New starting compound: GDP => dGDP. dGDP + Thioredoxin disulfide + H2O <=> GDP + Thioredoxin (R02019, EC 1.17.4.1). Catalysed by ribonucleoside-diphosphate reductase alpha chain: BA022_12800, BA022_17710; ribonucleoside-diphosphate reductase beta chain: BA022_17705.
Step 4: dGDP <=> dGTP. ATP + dGDP <=> ADP + dGTP (R01857, EC 2.7.4.6). Catalysed by nucleoside-diphosphate kinase: BA022_09375.
Step 5: New starting compound: CDP => dCDP. dCDP + Thioredoxin disulfide + H2O <=> Thioredoxin + CDP (R02024, EC 1.17.4.1). Catalysed by ribonucleoside-diphosphate reductase alpha chain: BA022_12800, BA022_17710; ribonucleoside-diphosphate reductase beta chain: BA022_17705.
Step 6: dCDP => dCTP. ATP + dCDP <=> ADP + dCTP (R02326, EC 2.7.4.6). Catalysed by nucleoside-diphosphate kinase: BA022_09375.
Step 7: New starting compound: UDP => dUDP. dUDP + Thioredoxin disulfide + H2O <=> Thioredoxin + UDP (R02018, EC 1.17.4.1). Catalysed by ribonucleoside-diphosphate reductase alpha chain: BA022_12800, BA022_17710; ribonucleoside-diphosphate reductase beta chain: BA022_17705.
Step 8: dUDP => dUTP. ATP + dUDP <=> ADP + dUTP (R02331, EC 2.7.4.6). Catalysed by nucleoside-diphosphate kinase: BA022_09375.

## Guanine ribonucleotide degradation, GMP => Urate (module M00959, complete in this genome)
Step 1: GMP => Guanosine. GMP + H2O <=> Guanosine + Orthophosphate (R01227, EC 3.1.3.5). Catalysed by 5'-nucleotidase: BA022_11510, BA022_09015; 5'/3'-nucleotidase: BA022_09405; 5'-nucleotidase / UDP-sugar diphosphatase: BA022_11365.
Step 2: Guanosine <=> Guanine. Guanosine + Orthophosphate <=> Guanine + alpha-D-Ribose 1-phosphate (R02147, EC 2.4.2.1). Catalysed by purine-nucleoside/S-methyl-5'-thioadenosine phosphorylase / adenosine deaminase: BA022_05695; purine/pyrimidine-nucleoside phosphorylase: BA022_02530.
Step 3: Guanine => Xanthine. Guanine + H2O <=> Xanthine + Ammonia (R01676, EC 3.5.4.3). Catalysed by guanine deaminase: BA022_09555.
Step 4: Xanthine => Urate. Reaction R02103 (BA022_01465, BA022_01460), as in step 7 of module M00958.

## Purine degradation, xanthine => urea (module M00546, partly present)
Step 1: Xanthine => Urate. Reaction R02103 (BA022_01465, BA022_01460), as in step 7 of module M00958.
Step 2: Urate => 5-Hydroxyisourate. Urate + NADH + H+ + Oxygen <=> 5-Hydroxyisourate + NAD+ + H2O (R09514, EC 1.14.13.113). Catalysed by FAD-dependent urate hydroxylase: BA022_16585.
Step 3: 5-Hydroxyisourate => 5-Hydroxy-2-oxo-4-ureido-2,5-dihydro-1H-imidazole-5-carboxylate. 5-Hydroxyisourate + H2O <=> 5-Hydroxy-2-oxo-4-ureido-2,5-dihydro-1H-imidazole-5-carboxylate (R06601, EC 3.5.2.17). Catalysed by 5-hydroxyisourate hydrolase: BA022_09585.
Step 4: 5-Hydroxy-2-oxo-4-ureido-2,5-dihydro-1H-imidazole-5-carboxylate => (S)-Allantoin. Reaction R06604. No gene is listed for this step.
Step 5: (S)-Allantoin <=> Allantoate. (S)-Allantoin + H2O <=> Allantoate (R02425, EC 3.5.2.5). Catalysed by allantoinase: BA022_09615.
Step 6: Allantoate <=> Urea. Reaction R02422. No gene is listed for this step.

## Further reactions
- D-Ribose 5-phosphate => 5-Phospho-alpha-D-ribose 1-diphosphate. ATP + D-Ribose 5-phosphate <=> AMP + 5-Phospho-alpha-D-ribose 1-diphosphate (R01049, EC 2.7.6.1). Catalysed by ribose-phosphate pyrophosphokinase: BA022_10610.
- 1-(5'-Phosphoribosyl)-5-amino-4-imidazolecarboxamide <=> 5-Amino-4-imidazolecarboxyamide. 1-(5'-Phosphoribosyl)-5-amino-4-imidazolecarboxamide + Diphosphate <=> 5-Amino-4-imidazolecarboxyamide + 5-Phospho-alpha-D-ribose 1-diphosphate (R04378, EC 2.4.2.7). Catalysed by adenine phosphoribosyltransferase: BA022_14945.
- AMP => Adenine. AMP + H2O <=> Adenine + D-Ribose 5-phosphate (R00182, EC 3.2.2.4). Catalysed by AMP nucleosidase: BA022_12490.
- Adenine => Hypoxanthine. Adenine + H2O <=> Hypoxanthine + Ammonia (R01244, EC 3.5.4.2). Catalysed by adenine deaminase: BA022_01495.
- dAMP <=> dADP. ATP + dAMP <=> ADP + dADP (R01547, EC 2.7.4.3). Catalysed by adenylate kinase: BA022_06290.
- dAMP <=> Deoxyadenosine. dAMP + H2O <=> Deoxyadenosine + Orthophosphate (R02088, EC 3.1.3.5). Catalysed by 5'-nucleotidase: BA022_11510, BA022_09015; 5'/3'-nucleotidase: BA022_09405; 5'-nucleotidase / UDP-sugar diphosphatase: BA022_11365.
- Deoxyadenosine => Deoxyinosine. Deoxyadenosine + H2O <=> Deoxyinosine + Ammonia (R02556, EC 3.5.4.4). Catalysed by adenosine deaminase: BA022_04300.
- AMP <=> Adenine. AMP + Diphosphate <=> Adenine + 5-Phospho-alpha-D-ribose 1-diphosphate (R00190, EC 2.4.2.7). Catalysed by adenine phosphoribosyltransferase: BA022_14945.
- Adenosine <=> AMP. ATP + Adenosine <=> ADP + AMP (R00185, EC 2.7.1.20). Catalysed by adenosine kinase: BA022_17695.
- Adenosine <=> Adenine. Adenosine + Orthophosphate <=> Adenine + alpha-D-Ribose 1-phosphate (R01561, EC 2.4.2.1). Catalysed by purine-nucleoside/S-methyl-5'-thioadenosine phosphorylase / adenosine deaminase: BA022_05695; purine/pyrimidine-nucleoside phosphorylase: BA022_02530.
- Xanthosine 5'-phosphate => Xanthosine. Xanthosine 5'-phosphate + H2O <=> Xanthosine + Orthophosphate (R02719, EC 3.1.3.5). Catalysed by 5'-nucleotidase: BA022_11510, BA022_09015; 5'/3'-nucleotidase: BA022_09405; 5'-nucleotidase / UDP-sugar diphosphatase: BA022_11365.
- Xanthosine <=> Xanthine. Xanthosine + Orthophosphate <=> Xanthine + alpha-D-Ribose 1-phosphate (R02297, EC 2.4.2.1). Catalysed by purine/pyrimidine-nucleoside phosphorylase: BA022_02530.
- P1,P4-Bis(5'-adenosyl)tetraphosphate => ADP. P1,P4-Bis(5'-adenosyl)tetraphosphate + H2O <=> 2 ADP (R00125, EC 3.6.1.41). Catalysed by bis(5'-nucleosyl)-tetraphosphatase (symmetrical): BA022_09485.
- ATP => dATP. ATP + Formate <=> dATP + CO2 + H2O (R11634, EC 1.1.98.6). Catalysed by ribonucleoside-triphosphate reductase (formate): BA022_14405.
- GMP => IMP. IMP + Ammonia + NADP+ <=> GMP + NADPH + H+ (R01134, EC 1.7.1.7). Catalysed by GMP reductase: BA022_00355.
- dGTP => dGMP. dGTP + H2O <=> dGMP + Diphosphate (R01855, EC 3.6.1.-). Catalysed by XTP/dITP diphosphohydrolase: BA022_04295, BA022_10510.
- dGMP <=> Deoxyguanosine. dGMP + H2O <=> Deoxyguanosine + Orthophosphate (R01968, EC 3.1.3.5). Catalysed by 5'-nucleotidase: BA022_11510, BA022_09015; 5'/3'-nucleotidase: BA022_09405; 5'-nucleotidase / UDP-sugar diphosphatase: BA022_11365.
- dGMP <=> dGDP. ATP + dGMP <=> ADP + dGDP (R02090, EC 2.7.4.8). Catalysed by guanylate kinase: BA022_10485.
- N6-Succino-2-amino-2'-deoxyadenylate => dZMP. N6-Succino-2-amino-2'-deoxyadenylate <=> dZMP + Fumarate (R12851, EC 4.3.2.2). Catalysed by adenylosuccinate lyase: BA022_15505.
- dZMP => dZDP. dZMP + ATP <=> dZDP + ADP (R12852, EC 2.7.4.8). Catalysed by guanylate kinase: BA022_10485.
- dZDP => dZTP. dZDP + ATP <=> dZTP + ADP (R12853, EC 2.7.4.6). Catalysed by nucleoside-diphosphate kinase: BA022_09375.
- dGTP => Deoxyguanosine. dGTP + H2O <=> Deoxyguanosine + Triphosphate (R01856, EC 3.1.5.1). Catalysed by dGTPase: BA022_11205.
- GTP => Guanosine 3'-diphosphate 5'-triphosphate. ATP + GTP <=> AMP + Guanosine 3'-diphosphate 5'-triphosphate (R00429, EC 2.7.6.5). Catalysed by GTP pyrophosphokinase: BA022_01220; GTP diphosphokinase / guanosine-3',5'-bis(diphosphate) 3'-diphosphatase: BA022_10475; GTP pyrophosphokinase: BA022_04140.
- Guanosine 3'-diphosphate 5'-triphosphate <=> Guanosine 3',5'-bis(diphosphate). Guanosine 3'-diphosphate 5'-triphosphate + H2O <=> Guanosine 3',5'-bis(diphosphate) + Orthophosphate (R03409, EC 3.6.1.11, 3.6.1.40). Catalysed by exopolyphosphatase / guanosine-5'-triphosphate,3'-diphosphate pyrophosphatase: BA022_06630.
- Guanosine 3',5'-bis(diphosphate) <=> GDP. Guanosine 3',5'-bis(diphosphate) + H2O <=> GDP + Diphosphate (R00336, EC 3.1.7.2). Catalysed by GTP diphosphokinase / guanosine-3',5'-bis(diphosphate) 3'-diphosphatase: BA022_10475.
- GTP => dGTP. GTP + Formate <=> dGTP + CO2 + H2O (R11633, EC 1.1.98.6). Catalysed by ribonucleoside-triphosphate reductase (formate): BA022_14405.
- IDP <=> ITP. ATP + IDP <=> ADP + ITP (R00722, EC 2.7.4.6). Catalysed by nucleoside-diphosphate kinase: BA022_09375.
- ITP => IMP. ITP + H2O <=> IMP + Diphosphate (R00720, EC 3.6.1.66). Catalysed by XTP/dITP diphosphohydrolase: BA022_04295, BA022_10510.
- XTP => Xanthosine 5'-phosphate. XTP + H2O <=> Xanthosine 5'-phosphate + Diphosphate (R02720, EC 3.6.1.66). Catalysed by XTP/dITP diphosphohydrolase: BA022_04295, BA022_10510.
- dIDP <=> dITP. ATP + dIDP <=> ADP + dITP (R03530, EC 2.7.4.6). Catalysed by nucleoside-diphosphate kinase: BA022_09375.
- dITP => 2'-Deoxyinosine 5'-phosphate. dITP + H2O <=> 2'-Deoxyinosine 5'-phosphate + Diphosphate (R03531, EC 3.6.1.66). Catalysed by XTP/dITP diphosphohydrolase: BA022_04295, BA022_10510.
- 2',3'-Cyclic AMP => 3'-AMP. 2',3'-Cyclic AMP + H2O <=> 3'-AMP (R03537, EC 3.1.4.16). Catalysed by 2',3'-cyclic-nucleotide 2'-phosphodiesterase / 3'-nucleotidase: BA022_18455.
- 3'-AMP => Adenosine. 3'-AMP + H2O <=> Adenosine + Orthophosphate (R01562, EC 3.1.3.6). Catalysed by 2',3'-cyclic-nucleotide 2'-phosphodiesterase / 3'-nucleotidase: BA022_18455; 5'/3'-nucleotidase: BA022_09405.
- 2',3'-Cyclic GMP => Guanosine 3'-phosphate. 2',3'-Cyclic GMP + H2O <=> Guanosine 3'-phosphate (R05135, EC 3.1.4.16). Catalysed by 2',3'-cyclic-nucleotide 2'-phosphodiesterase / 3'-nucleotidase: BA022_18455.
- Guanosine 3'-phosphate => Guanosine. Guanosine 3'-phosphate + H2O <=> Guanosine + Orthophosphate (R02148, EC 3.1.3.6). Catalysed by 2',3'-cyclic-nucleotide 2'-phosphodiesterase / 3'-nucleotidase: BA022_18455; 5'/3'-nucleotidase: BA022_09405.
- Sulfate => Adenylyl sulfate. ATP + Sulfate <=> Diphosphate + Adenylyl sulfate (R00529, EC 2.7.7.4). Catalysed by sulfate adenylyltransferase subunit 1: BA022_03580; sulfate adenylyltransferase subunit 2: BA022_03585.

## Modules complete in this genome
- De novo purine biosynthesis, PRPP + glutamine => IMP (M00048)
- Adenine ribonucleotide biosynthesis, IMP => ADP,ATP (M00049)
- Guanine ribonucleotide biosynthesis, IMP => GDP,GTP (M00050)
- Deoxyribonucleotide biosynthesis, ADP/GDP/CDP/UDP => dATP/dGTP/dCTP/dUTP (M00053)
- PRPP biosynthesis, ribose-5P => PRPP (M00005)
- Guanine ribonucleotide degradation, GMP => Urate (M00959)
- Adenine ribonucleotide degradation, AMP => Urate (M00958)
